S-adenosyl-L-methionine biosynthesis in Musa acuminata subsp. malaccensis

Class: Amino-acid biosynthesis. Proteins placed by automatic annotation (unreviewed entries).

Sub-pathway: S-adenosyl-L-methionine from L-methionine
Step 1 of 1: methionine adenosyltransferase (EC 2.5.1.6). Genes: Ma01_g06520 (A0A804HQZ2), Ma01_g09270 (A0A804HS25), Ma02_g09900 (A0A804I138), Ma03_g08390 (A0A804I9T3), Ma03_g12530 (A0A804IBB5), Ma05_g23390 (A0A804J7Q1), Ma05_g28480 (A0A804J9J6), Ma07_g02100 (A0A804JR77), Ma08_g06060 (A0A804K3F0), Ma11_g24630 (A0A804LBK2)
  L-methionine + ATP + H2O = S-adenosyl-L-methionine + phosphate + diphosphate [RHEA:21080]
